Pathway: Glycerophospholipid metabolism - Nitrogeniibacter mangrovi
KEGG pathway azq00564
Organism: Nitrogeniibacter mangrovi (Prokaryotes > Bacteria > Betaproteobacteria > Nitrogeniibacter)
Derived from the reference map by orthology, which does not show that the pathway is active here.
Class: Metabolism > Lipid metabolism

Phosphatidylcholine (PC) biosynthesis, PE => PC (module M00091, complete in this genome):
1. Phosphatidylethanolamine => Phosphatidyl-N-methylethanolamine. S-Adenosyl-L-methionine + Phosphatidylethanolamine <=> S-Adenosyl-L-homocysteine + Phosphatidyl-N-methylethanolamine (R02056, EC 2.1.1.17). Catalysed by phosphatidylethanolamine/phosphatidyl-N-methylethanolamine N-methyltransferase: G3580_04980.
2. Phosphatidyl-N-methylethanolamine => Phosphatidyl-N-dimethylethanolamine. S-Adenosyl-L-methionine + Phosphatidyl-N-methylethanolamine <=> S-Adenosyl-L-homocysteine + Phosphatidyl-N-dimethylethanolamine (R03424, EC 2.1.1.71). Catalysed by phosphatidylethanolamine/phosphatidyl-N-methylethanolamine N-methyltransferase: G3580_04980.
3. Phosphatidyl-N-dimethylethanolamine => Phosphatidylcholine. S-Adenosyl-L-methionine + Phosphatidyl-N-dimethylethanolamine <=> S-Adenosyl-L-homocysteine + Phosphatidylcholine (R01320, EC 2.1.1.71). Catalysed by phosphatidylethanolamine/phosphatidyl-N-methylethanolamine N-methyltransferase: G3580_04980.

Phosphatidylethanolamine (PE) biosynthesis, PA => PS => PE (module M00093, complete in this genome):
1. Phosphatidate => CDP-diacylglycerol. CTP + Phosphatidate <=> Diphosphate + CDP-diacylglycerol (R01799, EC 2.7.7.41). Catalysed by phosphatidate cytidylyltransferase: G3580_10460.
2. CDP-diacylglycerol => Phosphatidylserine. CDP-diacylglycerol + L-Serine <=> CMP + Phosphatidylserine (R01800, EC 2.7.8.8). Catalysed by CDP-diacylglycerol---serine O-phosphatidyltransferase: pssA (G3580_06360).
3. Phosphatidylserine => Phosphatidylethanolamine. Phosphatidylserine <=> Phosphatidylethanolamine + CO2 (R02055, EC 4.1.1.65). Catalysed by phosphatidylserine decarboxylase: psd (G3580_19350), G3580_06365.

Further reactions:
- 1,2-Diacyl-sn-glycerol => Phosphatidate. ATP + 1,2-Diacyl-sn-glycerol <=> ADP + Phosphatidate (R02240, EC 2.7.1.107). Catalysed by diacylglycerol kinase (ATP): G3580_04750.
- 1,2-Diacyl-sn-glycerol => Diacylglycerylhomoserine. 1,2-Diacyl-sn-glycerol + S-Adenosyl-L-methionine <=> Diacylglycerylhomoserine + 5'-Methylthioadenosine (R09072). Catalysed by S-adenosylmethionine-diacylglycerol 3-amino-3-carboxypropyl transferase: G3580_06425.
- Phosphatidylcholine => 1-Acyl-sn-glycero-3-phosphocholine. Phosphatidylcholine + H2O <=> 1-Acyl-sn-glycero-3-phosphocholine + Fatty acid (R01315, EC 3.1.1.4). Catalysed by phospholipase A1/A2: G3580_15630.
- Phosphatidylcholine => 2-Acyl-sn-glycero-3-phosphocholine. Phosphatidylcholine + H2O <=> 2-Acyl-sn-glycero-3-phosphocholine + Fatty acid (R01316, EC 3.1.1.32). Catalysed by phospholipase A1/A2: G3580_15630.
- sn-Glycero-3-phosphocholine => sn-Glycerol 3-phosphate + Choline. sn-Glycero-3-phosphocholine + H2O <=> Choline + sn-Glycerol 3-phosphate (R01030, EC 3.1.4.46). Catalysed by glycerophosphoryl diester phosphodiesterase: ugpQ (G3580_14385).
- sn-Glycerol 3-phosphate <=> Glycerone phosphate. sn-Glycerol 3-phosphate + NAD+ <=> Glycerone phosphate + NADH + H+ (R00842, EC 1.1.1.94). Catalysed by glycerol-3-phosphate dehydrogenase (NAD(P)+): G3580_13170.
- 1-Acyl-sn-glycerol 3-phosphate => Phosphatidate. Phosphatidate + CoA <=> 1-Acyl-sn-glycerol 3-phosphate + Acyl-CoA (R02241, EC 2.3.1.51). Catalysed by 1-acyl-sn-glycerol-3-phosphate acyltransferase: G3580_04725, G3580_14955.
- sn-Glycerol 3-phosphate <=> Glycerone phosphate. sn-Glycerol 3-phosphate + NADP+ <=> Glycerone phosphate + NADPH + H+ (R00844, EC 1.1.1.94). Catalysed by glycerol-3-phosphate dehydrogenase (NAD(P)+): G3580_13170.
- sn-Glycerol 3-phosphate <=> Glycerone phosphate. sn-Glycerol 3-phosphate + FAD <=> Glycerone phosphate + FADH2 (R00848, EC 1.1.5.3). Catalysed by glycerol-3-phosphate dehydrogenase: G3580_14055; glycerol-3-phosphate dehydrogenase subunit C: G3580_13080.
- sn-Glycerol 3-phosphate => 1-Acyl-sn-glycerol 3-phosphate. Acyl phosphate + sn-Glycerol 3-phosphate <=> 1-Acyl-sn-glycerol 3-phosphate + Orthophosphate (R12241, EC 2.3.1.275). Catalysed by acyl phosphate:glycerol-3-phosphate acyltransferase: plsY (G3580_15740).
- Phosphatidylserine => 2-Acyl-sn-glycero-3-phosphoserine. Phosphatidylserine + H2O <=> 2-Acyl-sn-glycero-3-phosphoserine + Fatty acid (R04034, EC 3.1.1.32). Catalysed by phospholipase A1/A2: G3580_15630.
- Ethanolamine <=> Acetaldehyde. Ethanolamine <=> Acetaldehyde + Ammonia (R00749, EC 4.3.1.7). Catalysed by ethanolamine ammonia-lyase large subunit: G3580_07065; ethanolamine ammonia-lyase small subunit: G3580_07070.
- Phosphatidylethanolamine => 1-Acyl-sn-glycero-3-phosphoethanolamine. Phosphatidylethanolamine + H2O <=> 1-Acyl-sn-glycero-3-phosphoethanolamine + Fatty acid (R02053, EC 3.1.1.4). Catalysed by phospholipase A1/A2: G3580_15630.
- sn-Glycero-3-phosphoethanolamine => Ethanolamine + sn-Glycerol 3-phosphate. sn-Glycero-3-phosphoethanolamine + H2O <=> Ethanolamine + sn-Glycerol 3-phosphate (R01470, EC 3.1.4.46). Catalysed by glycerophosphoryl diester phosphodiesterase: ugpQ.
- Phosphatidylethanolamine => 2-Acyl-sn-glycero-3-phosphoethanolamine. Phosphatidylethanolamine + H2O <=> 2-Acyl-sn-glycero-3-phosphoethanolamine + Fatty acid (R02054, EC 3.1.1.32). Catalysed by phospholipase A1/A2: G3580_15630.
- 2-Acyl-sn-glycero-3-phosphoethanolamine => Phosphatidylethanolamine. Acyl-[acyl-carrier protein] + 2-Acyl-sn-glycero-3-phosphoethanolamine <=> Acyl-carrier protein + Phosphatidylethanolamine (R04864, EC 2.3.1.40). Catalysed by acyl-[acyl-carrier-protein]-phospholipid O-acyltransferase / long-chain-fatty-acid--[acyl-carrier-protein] ligase: aas (G3580_03275).
- CDP-diacylglycerol => Phosphatidylglycerophosphate. CDP-diacylglycerol + sn-Glycerol 3-phosphate <=> CMP + Phosphatidylglycerophosphate (R01801, EC 2.7.8.5). Catalysed by CDP-diacylglycerol---glycerol-3-phosphate 3-phosphatidyltransferase: pgsA (G3580_09050).
- Phosphatidylglycerophosphate => Phosphatidylglycerol. Phosphatidylglycerophosphate + H2O <=> Phosphatidylglycerol + Orthophosphate (R02029, EC 3.1.3.27). Catalysed by phosphatidylglycerophosphatase A: G3580_02040.
- Phosphatidylglycerol => Cardiolipin. 2 Phosphatidylglycerol <=> Cardiolipin + Glycerol (R07390, EC 2.7.8.-). Catalysed by cardiolipin synthase A/B: clsB (G3580_15335).
- Phosphatidylglycerol => Cardiolipin. Phosphatidylglycerol + Phosphatidylethanolamine <=> Cardiolipin + Ethanolamine (R11062, EC 2.7.8.-). Catalysed by cardiolipin synthase C: G3580_18490.

Modules complete in this genome:
- Phosphatidylcholine (PC) biosynthesis, PE => PC (M00091)
- Phosphatidylethanolamine (PE) biosynthesis, PA => PS => PE (M00093)
